Glutathione metabolism in Lelliottia amnigena
Subsystem of Lelliottia_amnigena_S28_bc28_testmultiplegenomes (TheMEMOLab/SalmonMicrobialGenomeAtlas_SMGA), a genome-scale metabolic model of Lelliottia amnigena. It holds 8 reactions and 15 genes.
The model file names no subsystems; reactions are grouped by the subsystem or pathway that their identifiers have in BiGG, VMH, KEGG or MetaCyc, so a group may be only a fragment of its pathway.

1. glutathione NADP plus oxidoreductase, EC 1.6.4.2, 1.8.1.7
   NADP+ + 2 Reduced glutathione <-> H+ + NADPH + Oxidized glutathione  (cytosol)
   Genes: Lelliottia_amnigena_S28_bc28__testmultiplegenomes.RAST.CDS.2592

2. glutathione hydrogen peroxide oxidoreductase, EC 1.11.1.9
   Hydrogen peroxide + 2 Reduced glutathione -> 2 H2O + Oxidized glutathione  (cytosol)
   Genes: Lelliottia_amnigena_S28_bc28__testmultiplegenomes.RAST.CDS.3936 or Lelliottia_amnigena_S28_bc28__testmultiplegenomes.RAST.CDS.455

3. glutathione gamma glutamylaminopeptidase, EC 2.3.2.2, 3.4.19.13
   H2O + Reduced glutathione <-> L-Glutamate + Cys Gly  (cytosol)
   Genes: Lelliottia_amnigena_S28_bc28__testmultiplegenomes.RAST.CDS.1445 or Lelliottia_amnigena_S28_bc28__testmultiplegenomes.RAST.CDS.2648

4. L cysteinylglycine dipeptidase, EC 3.4.11.1, 3.4.11.2, 3.4.11.23
   H2O + Cys Gly <-> Glycine + L-Cysteine  (cytosol)
   Genes: (Lelliottia_amnigena_S28_bc28__testmultiplegenomes.RAST.CDS.733 or Lelliottia_amnigena_S28_bc28__testmultiplegenomes.RAST.CDS.1496) or Lelliottia_amnigena_S28_bc28__testmultiplegenomes.RAST.CDS.904 or Lelliottia_amnigena_S28_bc28__testmultiplegenomes.RAST.CDS.786 or (Lelliottia_amnigena_S28_bc28__testmultiplegenomes.RAST.CDS.3642 or Lelliottia_amnigena_S28_bc28__testmultiplegenomes.RAST.CDS.2872) or Lelliottia_amnigena_S28_bc28__testmultiplegenomes.RAST.CDS.904 or Lelliottia_amnigena_S28_bc28__testmultiplegenomes.RAST.CDS.3603

5. L glutamate L cysteine gamma ligase ADP forming, EC 6.3.2.2
   ATP + L-Glutamate + L-Cysteine -> H+ + ADP + Phosphate + Gamma-L-Glutamyl-L-cysteine  (cytosol)
   Genes: Lelliottia_amnigena_S28_bc28__testmultiplegenomes.RAST.CDS.3394

6. gamma L glutamyl L cysteine glycine ligase ADP forming, EC 6.3.2.3
   ATP + Glycine + Gamma-L-Glutamyl-L-cysteine -> H+ + ADP + Phosphate + Reduced glutathione  (cytosol)
   Genes: Lelliottia_amnigena_S28_bc28__testmultiplegenomes.RAST.CDS.3188

7. gamma L glutamyl L cysteinyl glycine spermidine ligase ADP forming, EC 6.3.1.8, 6.3.1.9
   ATP + Reduced glutathione + Spermidine -> H+ + ADP + Phosphate + Glutathionylspermidine  (cytosol)
   Genes: Lelliottia_amnigena_S28_bc28__testmultiplegenomes.RAST.CDS.3115

8. gamma L glutamyl L cysteinyl glycine spermidine amidase, EC 3.5.1.-, 3.5.1.78
   H2O + Glutathionylspermidine <-> Reduced glutathione + Spermidine  (cytosol)
   Genes: Lelliottia_amnigena_S28_bc28__testmultiplegenomes.RAST.CDS.3115